1,4-dihydroxy-2-naphthoate biosynthesis in Photobacterium swingsii

Class: Quinol/quinone metabolism. Proteins placed by automatic annotation (unreviewed entries).

Sub-pathway: 1,4-dihydroxy-2-naphthoate from chorismate
Step 1 of 7: isochorismate synthase (EC 5.4.4.2). Genes: menF (C9I94_16700, A0A0J8XXU8)
  chorismate = isochorismate [RHEA:18985]
Step 2 of 7: 2-succinyl-5-enolpyruvyl-6-hydroxy-3-cyclohexene-1-carboxylic-acid synthase (EC 2.2.1.9). Genes: menD (C9I94_16695, A0A2T3P407)
  isochorismate + 2-oxoglutarate + H(+) = 5-enolpyruvoyl-6-hydroxy-2-succinyl-cyclohex-3-ene-1-carboxylate + CO2 [RHEA:25593]
Step 3 of 7: 2-succinyl-6-hydroxy-2,4-cyclohexadiene-1-carboxylate synthase (EC 4.2.99.20). Genes: menH (C9I94_16690, A0A0J8VCK9)
  5-enolpyruvoyl-6-hydroxy-2-succinyl-cyclohex-3-ene-1-carboxylate = (1R,6R)-6-hydroxy-2-succinyl-cyclohexa-2,4-diene-1-carboxylate + pyruvate [RHEA:25597]
Step 4 of 7: o-succinylbenzoate synthase (EC 4.2.1.113). Genes: menC (C9I94_16680, A0A0J8VAZ3)
  (1R,6R)-6-hydroxy-2-succinyl-cyclohexa-2,4-diene-1-carboxylate = 2-succinylbenzoate + H2O [RHEA:10196]
Step 6 of 7: 1,4-dihydroxy-2-naphthoyl-CoA synthase (EC 4.1.3.36). Genes: menB (C9I94_16685, A0A0J8VAI3)
  2-succinylbenzoyl-CoA + H(+) = 1,4-dihydroxy-2-naphthoyl-CoA + H2O [RHEA:26562]
